3-deoxy-D-manno-octulosonate biosynthesis in Chryseobacterium defluvii

Class: Carbohydrate biosynthesis. Proteins placed by automatic annotation (unreviewed entries).

Sub-pathway: 3-deoxy-D-manno-octulosonate from D-ribulose 5-phosphate
Step 2 of 3: 3-deoxy-8-phosphooctulonate synthase (EC 2.5.1.55). Genes: BCF58_2412 (A0A495SFD9), HNP38_000804 (A0A840KF08)
  D-arabinose 5-phosphate + phosphoenolpyruvate + H2O = 3-deoxy-alpha-D-manno-2-octulosonate-8-phosphate + phosphate [RHEA:14053]
